A KEGG organism pathway
Organism: Bacillus freudenreichii (Prokaryotes > Bacteria > Bacilli > Bacillus)
Projected from a reference pathway through KEGG orthologs, so not all of it need apply to this organism.

[Reaction sequence 1 (genes listed for only part of it)]
Step 1: L-Glutamate => 4-Aminobutanoate. Reaction R00261. No gene is listed for this step.
Step 2: 4-Aminobutanoate <=> Succinate semialdehyde. 4-Aminobutanoate + 2-Oxoglutarate <=> Succinate semialdehyde + L-Glutamate (R01648, EC 2.6.1.19). Catalysed by 4-aminobutyrate aminotransferase / (S)-3-amino-2-methylpropionate transaminase / 5-aminovalerate transaminase: puuE (NCTC4823_00703).
Step 3: Succinate semialdehyde => Succinate. Succinate semialdehyde + NAD+ + H2O <=> Succinate + NADH + H+ (R00713, EC 1.2.1.16). Catalysed by succinate-semialdehyde dehydrogenase / glutarate-semialdehyde dehydrogenase: gabD_1 (NCTC4823_00301), gabD_2 (NCTC4823_00837), gabD_3 (NCTC4823_03126). Alternatively: Succinate semialdehyde + NADP+ + H2O <=> Succinate + NADPH + H+ (R00714, EC 1.2.1.16, 1.2.1.79). Catalysed by succinate-semialdehyde dehydrogenase / glutarate-semialdehyde dehydrogenase: gabD_1, gabD_2, gabD_3.

[Further reactions]
* Acetyl-CoA <=> Acetoacetyl-CoA. 2 Acetyl-CoA <=> CoA + Acetoacetyl-CoA (R00238, EC 2.3.1.9). Catalysed by acetyl-CoA C-acetyltransferase: thlA_1 (NCTC4823_00158), NCTC4823_00413, thlA_2 (NCTC4823_01944).
* (S)-3-Hydroxy-3-methylglutaryl-CoA => Acetoacetate + Acetyl-CoA. (S)-3-Hydroxy-3-methylglutaryl-CoA <=> Acetyl-CoA + Acetoacetate (R01360, EC 4.1.3.4). Catalysed by hydroxymethylglutaryl-CoA lyase: yngG_1 (NCTC4823_00519), yngG_2 (NCTC4823_01941).
* Acetoacetate <=> Acetoacetyl-CoA. Succinyl-CoA + Acetoacetate <=> Succinate + Acetoacetyl-CoA (R00410, EC 2.8.3.5). Catalysed by 3-oxoacid CoA-transferase subunit A: scoA_1 (NCTC4823_00590), scoA_3 (NCTC4823_00804), scoA_4 (NCTC4823_01945), scoA_5 (NCTC4823_02246); 3-oxoacid CoA-transferase subunit B: scoB_5 (NCTC4823_01946), scoB_6 (NCTC4823_02245).
* Acetoacetyl-CoA <=> Acetoacetate. Acetoacetyl-CoA + Acetate <=> Acetoacetate + Acetyl-CoA (R01359, EC 2.8.3.8). Catalysed by acetate CoA/acetoacetate CoA-transferase alpha subunit: atoD (NCTC4823_00160); acetate CoA/acetoacetate CoA-transferase beta subunit: scoB_1 (NCTC4823_00159).
* Succinate <=> Fumarate. Quinone + Succinate <=> Hydroquinone + Fumarate (R02164, EC 1.3.5.1). Catalysed by succinate dehydrogenase flavoprotein subunit: frdA (NCTC4823_01431); succinate dehydrogenase iron-sulfur subunit: frdB (NCTC4823_01432); succinate dehydrogenase cytochrome b subunit: sdhC (NCTC4823_01430).
* (R)-Malate <=> Pyruvate. (R)-Malate + NAD+ <=> Pyruvate + CO2 + NADH + H+ (R00215, EC 1.1.1.83). Catalysed by tartrate dehydrogenase/decarboxylase / D-malate dehydrogenase: dmlA (NCTC4823_02720).
* Pyruvate => (S)-2-Acetolactate. (S)-2-Acetolactate + CO2 <=> 2 Pyruvate (R00226, EC 2.2.1.6). Catalysed by acetolactate synthase I/II/III large subunit: ilvB_1 (NCTC4823_00245), ilvG_1 (NCTC4823_00359), ilvB_2 (NCTC4823_00492), mdlC (NCTC4823_00767), ilvG_2 (NCTC4823_00844), ilvI (NCTC4823_03636); acetolactate synthase I/III small subunit: ilvH (NCTC4823_00493).
* Pyruvate => Acetyl-CoA. 2 Reduced ferredoxin + Acetyl-CoA + CO2 + 2 H+ <=> 2 Oxidized ferredoxin + Pyruvate + CoA (R01196, EC 1.2.7.11). Catalysed by 2-oxoglutarate/2-oxoacid ferredoxin oxidoreductase subunit alpha: porA (NCTC4823_00585); 2-oxoglutarate/2-oxoacid ferredoxin oxidoreductase subunit beta: porB (NCTC4823_00586).
* Butanoyl-CoA => Crotonoyl-CoA. Butanoyl-CoA + FAD <=> FADH2 + Crotonoyl-CoA (R01175, EC 1.3.8.1). Catalysed by butyryl-CoA dehydrogenase: NCTC4823_00416.
* Butanoyl-CoA <=> Butanoic acid. Butanoyl-CoA + Acetate <=> Butanoic acid + Acetyl-CoA (R01179, EC 2.8.3.8). Catalysed by acetate CoA/acetoacetate CoA-transferase alpha subunit: atoD; acetate CoA/acetoacetate CoA-transferase beta subunit: scoB_1.
* Crotonoyl-CoA <=> (S)-3-Hydroxybutanoyl-CoA. (S)-3-Hydroxybutanoyl-CoA <=> Crotonoyl-CoA + H2O (R03026, EC 4.2.1.150, 4.2.1.17). Catalysed by enoyl-CoA hydratase: phaA (NCTC4823_02910); short-chain-enoyl-CoA hydratase: echA8_4 (NCTC4823_03699), echA8_5 (NCTC4823_03713).
* (S)-3-Hydroxybutanoyl-CoA <=> Acetoacetyl-CoA. (S)-3-Hydroxybutanoyl-CoA + NAD+ <=> Acetoacetyl-CoA + NADH + H+ (R01975, EC 1.1.1.35). Catalysed by 3-hydroxyacyl-CoA dehydrogenase: NCTC4823_01056.
* (S)-3-Hydroxybutanoyl-CoA <=> Acetoacetyl-CoA. (S)-3-Hydroxybutanoyl-CoA + NADP+ <=> Acetoacetyl-CoA + NADPH + H+ (R01976, EC 1.1.1.157). Catalysed by 3-hydroxybutyryl-CoA dehydrogenase: hbd (NCTC4823_00414), paaH_1 (NCTC4823_00640), paaH_2 (NCTC4823_02120), paaH_3 (NCTC4823_03711).
* (R)-3-Hydroxybutanoyl-CoA <=> Crotonoyl-CoA. (R)-3-Hydroxybutanoyl-CoA <=> Crotonoyl-CoA + H2O (R03027, EC 4.2.1.55). Catalysed by 3-hydroxybutyryl-CoA dehydratase: phaJ_2 (NCTC4823_02207).
* Succinyl-CoA <=> Succinate. Succinyl-CoA + Acetate <=> Acetyl-CoA + Succinate (R10343, EC 2.8.3.18). Catalysed by succinyl-CoA:acetate CoA-transferase: scpC (NCTC4823_00272).

[Compounds on the reference map, across all species]
Pyruvate; Acetyl-CoA; L-Glutamate; 2-Oxoglutarate; Succinate; Succinyl-CoA; Fumarate; Methanol; Butanoyl-CoA; Acetoacetate; Acetone; Succinate semialdehyde; Butanoic acid; Acetoacetyl-CoA; 4-Aminobutanoate; (S)-3-Hydroxy-3-methylglutaryl-CoA; (R)-Malate; Diacetyl; (R)-Acetoin; Crotonoyl-CoA; 4-Hydroxybutanoic acid; (R)-3-Hydroxybutanoate; (S)-3-Hydroxybutanoyl-CoA; Maleic acid; Butanal; (S)-Acetoin; Propan-2-ol; Vinylacetyl-CoA; Glutaconyl-1-CoA; Butanoylphosphate; 2-Hydroxyglutarate; (R,R)-Butane-2,3-diol; (S,S)-Butane-2,3-diol; 2-Hydroxyglutaryl-CoA; (R)-3-Hydroxybutanoyl-CoA; (R)-3-((R)-3-Hydroxybutanoyloxy)butanoate; (S)-2-Acetolactate; 1-Butanol; Poly-beta-hydroxybutyrate; 3-Butynoate; 3-Butyn-1-al; 3-Butyn-1-ol; 4-Hydroxybutyryl-CoA; Methyl acetate; meso-2,3-Butanediol; Propane; Butane

The pathway described above: Butanoate metabolism - Bacillus freudenreichii
KEGG pathway bfd00650
Class: Metabolism > Carbohydrate metabolism

[Related pathways]
* Glycolysis / Gluconeogenesis; Citrate cycle (TCA cycle); Alanine, aspartate and glutamate metabolism; Arginine and proline metabolism; Pyruvate metabolism; Vitamin B6 metabolism
